# Chromatin organisation > post-translational histone modification > histone lysine methylation > class-I histone methyltransferase activities > PRC2 histone methylation complex > associated protein factors > histone H3 demethylase (ICU11/CP)

Organism: Fragaria vesca
Source: MapMan bin assignment (PLAZA 5.0)

Genes assigned to this bin (2):
- FvH4_4g26460
- FvH4_5g16830

Identifier: 12.3.3.2.1.2.7
Parent bin: Chromatin organisation > post-translational histone modification > histone lysine methylation > class-I histone methyltransferase activities > PRC2 histone methylation complex > associated protein factors
